(S)-3-hydroxy-3-methylglutaryl-CoA degradation in Paraburkholderia dioscoreae

Class: Metabolic intermediate metabolism. Proteins placed by automatic annotation (unreviewed entries).

Sub-pathway: acetoacetate from (S)-3-hydroxy-3-methylglutaryl-CoA
Step 1 of 1: hydroxymethylglutaryl-CoA lyase (EC 4.1.3.4). Genes: liuE (PDMSB3_0268, A0A5Q4Z1I0)
  (3S)-3-hydroxy-3-methylglutaryl-CoA = acetoacetate + acetyl-CoA [RHEA:24404]
